Organism: Leersia perrieri
Source: PlantRegMap
Method: promoter motif matches that lie in conserved elements or pass the FunTFBS conservation filter

Targets with a functional binding site (FunTFBS) (77):
LPERR01G27690, LPERR09G10690, LPERR01G31750, LPERR11G03180, LPERR05G08710, LPERR01G34400, LPERR11G15630, LPERR05G22230, LPERR01G25050, LPERR03G31660, LPERR02G11190, LPERR05G16910, LPERR04G23390, LPERR04G21660, LPERR03G33360, LPERR04G21650, LPERR12G16690, LPERR02G12700, LPERR06G09150, LPERR07G18740, LPERR02G30510, LPERR10G13100, LPERR04G08910, LPERR01G02280, LPERR01G29830,
LPERR07G04550, LPERR01G35250, LPERR10G07710, LPERR08G11720, LPERR01G05710, LPERR01G13070, LPERR04G14990, LPERR04G00190, LPERR01G03120, LPERR09G12240, LPERR07G06880, LPERR04G25390, LPERR05G03620, LPERR06G06940, LPERR02G09320, LPERR01G27700, LPERR01G07750, LPERR01G34830, LPERR03G33350, LPERR03G34280, LPERR08G16600, LPERR06G20560, LPERR01G29630, LPERR10G04780, LPERR12G03360,
LPERR08G13000, LPERR12G13460, LPERR03G06400, LPERR01G12670, LPERR09G09240, LPERR04G25260, LPERR04G18750, LPERR04G24900, LPERR06G20140, LPERR03G09770, LPERR05G19490, LPERR10G12180, LPERR07G04790, LPERR05G00120, LPERR03G14830, LPERR08G08090, LPERR01G29820, LPERR08G03160, LPERR08G07860, LPERR02G23330, LPERR07G08310, LPERR07G16090, LPERR11G05310, LPERR01G14280, LPERR03G09760,
LPERR07G16710, LPERR05G03050

Targets with a motif in a conserved element (158):
LPERR06G11820, LPERR07G16070, LPERR08G15730, LPERR08G12600, LPERR08G11440, LPERR03G05200, LPERR06G21410, LPERR05G13560, LPERR11G02200, LPERR02G30470, LPERR03G20590, LPERR01G11890, LPERR01G31900, LPERR04G24450, LPERR10G07960, LPERR03G10490, LPERR11G03100, LPERR01G18930, LPERR03G18900, LPERR12G12770, LPERR02G09180, EPlLPEG00000001088, EPlLPEG00000001438, LPERR03G25410, LPERR04G19420,
LPERR02G17830, LPERR02G07800, LPERR11G02270, LPERR01G28730, LPERR04G19710, LPERR07G21990, LPERR07G18820, LPERR11G12470, LPERR08G17450, LPERR03G17660, LPERR02G16180, LPERR08G03690, LPERR03G23100, LPERR01G17310, LPERR05G09940, LPERR03G12660, LPERR02G28510, LPERR09G14820, LPERR07G04260, LPERR06G23570, LPERR09G09750, LPERR01G20730, LPERR02G05120, LPERR05G21750, LPERR05G09950,
LPERR02G02520, LPERR01G39900, LPERR12G08830, LPERR02G02860, LPERR02G22950, LPERR10G12900, LPERR08G17340, LPERR03G18000, LPERR03G01460, LPERR04G16530, LPERR02G23780, LPERR07G19720, LPERR09G08860, LPERR06G05690, LPERR05G06980, LPERR01G26910, EPlLPEG00000000435, LPERR01G29240, LPERR07G06070, LPERR06G17270, LPERR01G32160, LPERR06G14380, LPERR11G12030, LPERR03G21890, LPERR01G23480,
LPERR08G05370, LPERR02G08390, LPERR01G36980, LPERR09G08570, LPERR03G29130, LPERR02G05160, LPERR12G04410, LPERR08G12660, LPERR07G09540, LPERR03G26900, LPERR11G10780, LPERR12G12890, LPERR05G15480, LPERR12G16110, LPERR10G06520, LPERR01G27240, LPERR01G31310, LPERR01G22390, LPERR02G21630, LPERR11G17500, LPERR02G22960, LPERR02G05390, EPlLPEG00000000122, LPERR01G02310, LPERR09G05340,
LPERR07G17270, LPERR04G09750, LPERR09G08210, LPERR12G15470, LPERR03G05710, LPERR12G16320, LPERR02G19930, LPERR01G21300, LPERR01G13250, LPERR03G28330, LPERR03G11800, LPERR01G29110, LPERR07G22000, LPERR03G05190, LPERR08G02470, LPERR02G10490, LPERR12G03800, LPERR02G28020, LPERR02G27060, LPERR06G11250, LPERR01G18390, LPERR04G23200, LPERR01G03070, LPERR08G08040, LPERR12G11790,
LPERR02G16900, LPERR02G21790, LPERR01G03330, LPERR03G22010, LPERR07G18040, LPERR01G14950, LPERR03G35020, LPERR06G13420, LPERR05G03120, LPERR05G15340, LPERR02G16780, LPERR03G02940, LPERR03G28320, LPERR12G08700, LPERR09G10360, LPERR07G22840, LPERR05G06970, LPERR04G05060, LPERR12G12610, LPERR06G01680, LPERR03G15150, LPERR03G34350, LPERR03G34710, LPERR01G30780, LPERR02G08180,
LPERR07G13670, LPERR07G15220, LPERR06G11460, LPERR07G04540, LPERR09G06650, LPERR02G31070, LPERR06G02010, LPERR07G13920

Regulon: LPERR02G02380 targets
